Organism: Crypturellus soui. Proteins placed by automatic annotation (unreviewed entries).

Member: NADP-retinol dehydrogenase (EC 1.1.1.300). Genes: Rdh10 (CRYSOU_R00068, A0A7K4L0H4)
  all-trans-retinol + NADP(+) = all-trans-retinal + NADPH + H(+) [RHEA:25033]

Pathway: retinol metabolism (cofactor metabolism) in Crypturellus soui.
